EMBL GEMs Thalassobaculum salexigens DSM 19539: Oxidative Phosphorylation
Organism: Thalassobaculum salexigens DSM 19539
16 reactions and 15 genes.
The model file names no subsystems; reactions are grouped by the subsystem or pathway that their identifiers have in BiGG, VMH, KEGG or MetaCyc, so a group may be only a fragment of its pathway.

1. Calcium transport via ABC system, EC 3.6.3.8
   ATP [cytosol] + H2O [cytosol] + Calcium [extracellular space] -> ADP [cytosol] + Calcium [cytosol] + H+ [cytosol] + Phosphate [cytosol]
   Genes: WP_051243583.1

2. Cytochrome oxidase bd (ubiquinol-8: 2 protons) (periplasm)
   2 H+ [cytosol] + 0.5 O2 [cytosol] + Ubiquinol-8 [cytosol] -> H2O [cytosol] + Ubiquinone-8 [cytosol] + 2 H+ [periplasm]
   Genes: WP_028794293.1 and WP_028794294.1

3. Glycerol-3-phosphate dehydrogenase (ubiquinone-8)
   Glycerol 3-phosphate + Ubiquinone-8 -> Dihydroxyacetone phosphate + Ubiquinol-8  (cytosol)
   Genes: WP_051244693.1

4. Glucose dehydrogenase (ubiquinone-8 as acceptor) (periplasm)
   Ubiquinone-8 [cytosol] + D-Glucose [periplasm] + H2O [periplasm] -> Ubiquinol-8 [cytosol] + D-Gluconate [periplasm] + H+ [periplasm]
   Genes: WP_051244604.1

5. L-Lactate dehydrogenase (ubiquinone), EC 1.1.2.3
   L-Lactate + Ubiquinone-8 -> Pyruvate + Ubiquinol-8  (cytosol)
   Genes: WP_084619033.1

6. NADPH Quinone Reductase (Ubiquinone-8)
   H+ + NADPH + Ubiquinone-8 -> NADP+ + Ubiquinol-8  (cytosol)
   Genes: WP_028796115.1

7. NAD transhydrogenase, EC 1.6.1.3
   NAD+ + NADPH -> NADH + NADP+  (cytosol)
   Genes: WP_028793603.1 and WP_051244201.1

8. QRr
   H+ + NADPH + Ubiquinone -> NADP+ + Ubiquinol  (cytosol)
   Genes: WP_028794523.1

9. Tetrathionate Dehydrogenase Demethylmenaquinol 8 periplasm
   2-Demethylmenaquinol 8 [cytosol] + Tetrathionate [periplasm] -> 2-Demethylmenaquinone 8 [cytosol] + 2 H+ [periplasm] + 2 Thiosulfate [periplasm]

10. NAD(P) transhydrogenase, EC 1.6.1.1
   NADH [cytosol] + NADP+ [cytosol] + 2 H+ [extracellular space] -> 2 H+ [cytosol] + NAD+ [cytosol] + NADPH [cytosol]
   Genes: WP_028793603.1 and WP_051244201.1

11. NAD(P) transhydrogenase (periplasm), EC 1.6.1.1
   NADH [cytosol] + NADP+ [cytosol] + 2 H+ [periplasm] -> 2 H+ [cytosol] + NAD+ [cytosol] + NADPH [cytosol]
   Genes: WP_028793603.1 and WP_051244201.1

12. Thioredoxin reductase (NADPH), EC 1.8.1.9
   H+ + NADPH + Oxidized thioredoxin -> NADP+ + Reduced thioredoxin  (cytosol)
   Genes: WP_028793699.1 or WP_028796019.1 or WP_051244928.1 or (WP_028793525.1 and WP_028793699.1) or (WP_028793699.1 and WP_028796019.1)

13. L-Lactate dehydrogenase (menaquinone), EC 1.1.2.3
   L-Lactate + Menaquinone 8 -> Menaquinol 8 + Pyruvate  (cytosol)
   Genes: WP_084619033.1

14. Nitrate reductase (Menaquinol-8)
   2 H+ [cytosol] + Menaquinol 8 [cytosol] + Nitrate [cytosol] -> H2O [cytosol] + Menaquinone 8 [cytosol] + Nitrite [cytosol] + 2 H+ [extracellular space]

15. NADH dehydrogenase (menaquinone-8 & 0 protons)
   H+ + Menaquinone 8 + NADH -> Menaquinol 8 + NAD+  (cytosol)
   Genes: WP_028793990.1

16. NADPH Quinone Reductase (Menaquinone-8)
   H+ + Menaquinone 8 + NADPH -> Menaquinol 8 + NADP+  (cytosol)
   Genes: WP_028793990.1

Genes: WP_051243583.1, WP_028794293.1, WP_028794294.1, WP_051244693.1, WP_051244604.1, WP_084619033.1, WP_028793990.1, WP_028796115.1, WP_028793603.1, WP_051244201.1, WP_028794523.1, WP_028793699.1, WP_028796019.1, WP_051244928.1, WP_028793525.1